Carbohydrate-active enzymes of one genome, by CAZy family (locus or protein name [GenBank protein]).
Glycoside Hydrolases (GH) in 46 proteins; GlycosylTransferases (GT) in 40 proteins; Carbohydrate Esterases (CE) in 4 proteins; Carbohydrate-Binding Modules (CBM) in 7 proteins

GH1
  NIZ20_09065 [UUK93649.1]
  NIZ20_16800 (BglA) [UUK90828.1]
GH2
  NIZ20_03285 [UUK92616.1]
  NIZ20_17905 (EbgA) [UUK91034.1]
GH3
  NIZ20_07035 (NagZ) [UUK93299.1]
  NIZ20_12935 (BglX) [UUK90132.1]
GH4
  NIZ20_10245 (CelF) [UUK93859.1]
  NIZ20_20970 [UUK91603.1]
  NIZ20_05105 [UUK92946.1]
GH8
  NIZ20_20110 (BcsZ) [UUK94321.1]
GH13
  NIZ20_11225 (AmyA) [UUK94034.1]
  NIZ20_00760 (TreC) [UUK92167.1]
GH23
  NIZ20_22755 [UUK91903.1]
  NIZ20_14870 (MltF) [UUK90492.1]
  NIZ20_17120 (MltC) [UUK94304.1]
  NIZ20_23575 [UUK94441.1]
  NIZ20_07680 (EmtA) [UUK93404.1]
  NIZ20_01415 (SltY) [UUK92281.1]
GH23+CBM50+CBM50
  NIZ20_02570 (MltD) [UUK92486.1]
GH24
  NIZ20_15370 (RrrD) [UUK90573.1]
  NIZ20_11695 (RrrD) [UUK94119.1]
  NIZ20_07245 (RrrD) [UUK93333.1]
  NIZ20_09310 [UUK93691.1]
  NIZ20_23680 [UUK94460.1]
  NIZ20_12485 (RrrD) [UUK90048.1]
GH25
  NIZ20_12780 [UUK90103.1]
GH31
  NIZ20_21915 (YihQ) [UUK91759.1]
GH37
  NIZ20_07730 [UUK93414.1]
  NIZ20_20055 [UUK91436.1]
GH63
  NIZ20_17925 (YgjK) [UUK91038.1]
GH73
  NIZ20_06910 (FlgJ) [UUK93274.1]
GH77
  NIZ20_19445 (MalQ) [UUK91325.1]
GH102
  NIZ20_16285 (MltA) [UUK90739.1]
GH103
  NIZ20_15755 (MltB) [UUK90642.1]
GH104
  NIZ20_06025 [UUK93114.1]
GH186
  NIZ20_06765 (MdoG) [UUK94201.1]
  NIZ20_08655 (OpgD) [UUK93577.1]
GHnc
  NIZ20_23265 (EtgA) [UUK94355.1]
  NIZ20_24275 [UUK94533.1]
  NIZ20_16480 [UUK94299.1]
  NIZ20_15525 [UUK90603.1]
  NIZ20_20325 [UUK91482.1]
  NIZ20_06985 (YceG) [UUK93289.1]
GT2
  NIZ20_12260 [UUK90007.1]
  NIZ20_20540 (WaaH) [UUK91524.1]
  NIZ20_06770 (MdoH) [UUK93248.1]
  NIZ20_13525 (ArnC) [UUK90243.1]
  NIZ20_12245 [UUK90004.1]
  NIZ20_20120 (BcsA) [UUK91448.1]
GT2+GT25
  NIZ20_02870 [UUK92540.1]
GT4
  NIZ20_20615 (RfaG) [UUK91539.1]
  NIZ20_20575 [UUK91531.1]
  NIZ20_20600 (WaaB) [UUK91536.1]
GT5
  NIZ20_19535 (GlgA) [UUK91341.1]
GT8
  NIZ20_20605 [UUK91537.1]
  NIZ20_20595 (WaaO) [UUK91535.1]
  NIZ20_20590 (RfaJ) [UUK91534.1]
GT9
  NIZ20_20620 (RfaQ) [UUK91540.1]
  NIZ20_20565 (RfaC) [UUK91529.1]
  NIZ20_20560 (RfaF) [UUK91528.1]
GT19
  NIZ20_02425 (LpxB) [UUK92466.1]
GT20
  NIZ20_11065 (OtsA) [UUK94007.1]
GT26
  NIZ20_21505 (RffM) [UUK91693.1]
GT28
  NIZ20_01925 (MurG) [UUK92375.1]
GT30
  NIZ20_20625 (WaaA) [UUK91541.1]
GT35
  NIZ20_19530 (GlgP) [UUK91340.1]
  NIZ20_19450 (MalP) [UUK91326.1]
GT44
  NIZ20_24530 [UUK94496.1]
  NIZ20_17180 [UUK90897.1]
GT51
  NIZ20_02230 (MrcB) [UUK92429.1]
  NIZ20_14695 (PbpC) [UUK90457.1]
  NIZ20_19335 (MrcA) [UUK91304.1]
  NIZ20_18515 (MtgA) [UUK91151.1]
GT56
  NIZ20_21495 (RffT) [UUK91691.1]
GT73
  NIZ20_20580 (WaaZ) [UUK91532.1]
GT83
  NIZ20_13540 (ArnT) [UUK90246.1]
GT119
  NIZ20_04440 (MrdB) [UUK92838.1]
  NIZ20_01920 (FtsW) [UUK92374.1]
GT120
  NIZ20_21500 (WzyE) [UUK91692.1]
GT121
  NIZ20_20570 (RfaL) [UUK91530.1]
GTnc
  NIZ20_12250 [UUK90005.1]
  NIZ20_04100 (NrfB) [UUK92771.1]
CE8
  NIZ20_05205 [UUK92966.1]
CE9
  NIZ20_04675 (NagA) [UUK92875.1]
  NIZ20_18170 (NagA) [UUK91086.1]
CE11
  NIZ20_01955 (LpxC) [UUK92381.1]
CBM34+GH13
  NIZ20_03475 (MalZ) [UUK92651.1]
CBM48+GH13
  NIZ20_19545 (GlgX) [UUK91343.1]
  NIZ20_19550 (GlgB) [UUK91344.1]
CBM50
  NIZ20_10900 (MepM) [UUK93979.1]
  NIZ20_16615 (ActS) [UUK90794.1]
  NIZ20_15980 (NlpD) [UUK94293.1]

Name of this entry: Escherichia albertii 231_1_NP_B.